A KEGG organism pathway
Organism: Leishmania panamensis (Eukaryotes > Protists > Euglenozoa > Kinetoplasts)
The steps and any description are KEGG's general ones. This genome's genes are matched to them by orthology.
Only part of this genome's gene assignments is listed here.

Genes:
FTHS (LPMP_302520): methylenetetrahydrofolate dehydrogenase (NADP+) / methenyltetrahydrofolate cyclohydrolase / formyltetrahydrofolate synthetase [K00288; EC 1.5.1.5, 3.5.4.9, 6.3.4.3]
SHMT-S (LPMP_141300): glycine hydroxymethyltransferase [K00600; EC 2.1.2.1]
SHMT-L (LPMP_282500): glycine hydroxymethyltransferase [K00600; EC 2.1.2.1]
FPGS (LPMP_352670): folylpolyglutamate synthase [K01930; EC 6.3.2.17]
ABCG6 (LPMP_352960): ATP-binding cassette, subfamily G (WHITE), member 2 [K05681]

Name of this pathway: Folate transport and metabolism - Leishmania panamensis
KEGG pathway lpan04981
Class: Organismal Systems > Digestive system
